Organism: Sulfobacillus harzensis. Proteins placed by automatic annotation (unreviewed entries).

Sub-pathway: L-serine from 3-phospho-D-glycerate
Step 1 of 3: phosphoglycerate dehydrogenase (EC 1.1.1.95); 2-oxoglutarate reductase (EC 1.1.1.399). Genes: HIJ39_04910 (A0A7Y0Q301)
  (2R)-3-phosphoglycerate + NAD(+) = 3-phosphooxypyruvate + NADH + H(+) [RHEA:12641]
  (R)-2-hydroxyglutarate + NAD(+) = 2-oxoglutarate + NADH + H(+) [RHEA:49612]

Pathway: L-serine biosynthesis (amino-acid biosynthesis) in Sulfobacillus harzensis.
